Organism: Myroides phaeus. Proteins placed by automatic annotation (unreviewed entries).

Sub-pathway: FAD from FMN
Step 1 of 1: FAD synthase (EC 2.7.7.2); riboflavin kinase (EC 2.7.1.26). Genes: SAMN05421818_10959 (A0A1G8E4E4)
  FMN + ATP + H(+) = FAD + diphosphate [RHEA:17237]
  riboflavin + ATP = FMN + ADP + H(+) [RHEA:14357]

Pathway: FAD biosynthesis (cofactor biosynthesis) in Myroides phaeus.
